1,4-dihydroxy-2-naphthoate biosynthesis in Neobacillus mesonae

Class: Quinol/quinone metabolism. Proteins placed by automatic annotation (unreviewed entries).

Sub-pathway: 1,4-dihydroxy-2-naphthoate from chorismate
Step 1 of 7: isochorismate synthase (EC 5.4.4.2). Genes: menF (CHR53_21800, A0A3Q9QWZ2)
  chorismate = isochorismate [RHEA:18985]
Step 2 of 7: 2-succinyl-5-enolpyruvyl-6-hydroxy-3-cyclohexene-1-carboxylic-acid synthase (EC 2.2.1.9). Genes: menD (CHR53_21795, A0A3T0I2Z3)
  isochorismate + 2-oxoglutarate + H(+) = 5-enolpyruvoyl-6-hydroxy-2-succinyl-cyclohex-3-ene-1-carboxylate + CO2 [RHEA:25593]
Step 3 of 7: 2-succinyl-6-hydroxy-2,4-cyclohexadiene-1-carboxylate synthase (EC 4.2.99.20). Genes: menH (CHR53_21790, A0A3Q9QUR3)
  5-enolpyruvoyl-6-hydroxy-2-succinyl-cyclohex-3-ene-1-carboxylate = (1R,6R)-6-hydroxy-2-succinyl-cyclohexa-2,4-diene-1-carboxylate + pyruvate [RHEA:25597]
Step 4 of 7: o-succinylbenzoate synthase (EC 4.2.1.113). Genes: menC (CHR53_25965, A0A3Q9QXB8), menC (CHR53_21775, A0A3Q9QYR4), menC (CHR53_17100, A0A3Q9QZB0), menC (CHR53_25955, A0A3Q9R1W4), menC (CHR53_25800, A0A3T0I4V9)
  (1R,6R)-6-hydroxy-2-succinyl-cyclohexa-2,4-diene-1-carboxylate = 2-succinylbenzoate + H2O [RHEA:10196]
Step 5 of 7: o-succinylbenzoate--CoA ligase (EC 6.2.1.26). Genes: menE (CHR53_21780, A0A3Q9QZ08)
  2-succinylbenzoate + ATP + CoA = 2-succinylbenzoyl-CoA + AMP + diphosphate [RHEA:17009]
Step 6 of 7: 1,4-dihydroxy-2-naphthoyl-CoA synthase (EC 4.1.3.36). Genes: menB (CHR53_21785, A0A3T0I2X4)
  2-succinylbenzoyl-CoA + H(+) = 1,4-dihydroxy-2-naphthoyl-CoA + H2O [RHEA:26562]
